TRNA-queuosine biosynthesis in Bartonella clarridgeiae 73

Class: tRNA modification. Proteins placed by automatic annotation (unreviewed entries).

Member: tRNA-guanosine(34) preQ1 transglycosylase (EC 2.4.2.29). Genes: tgt (BARCL_0661, E6YHK4)
  7-aminomethyl-7-carbaguanine + guanosine(34) in tRNA = 7-aminomethyl-7-carbaguanosine(34) in tRNA + guanine [RHEA:24104]
